AGORA2 Clostridiales incertae sedis nov ERR1022419: Cholesterol metabolism
Organism: Clostridiales incertae sedis nov ERR1022419
4 reactions and 3 genes.

1. Dimethylallyltranstransferase (DMATT), EC 2.5.1.1
   Dimethylallyl diphosphate + Isopentenyl diphosphate => Geranyl diphosphate + Diphosphate  (cytosol)
   Rhea 22411; KEGG R01658; MetaNetX MNXR97512

2. Geranyltranstransferase (GRTT), EC 2.5.1.10
   Geranyl diphosphate + Isopentenyl diphosphate => Farnesyl diphosphate + Diphosphate  (cytosol)
   Genes: Clostridiales_incertae_sedis_nov_ERR1022419.RAST.CDS.2446
   Rhea 19364; KEGG R02003; MetaNetX MNXR99634

3. Farnesyltranstransferase (Trans, Trans, Cis-Geranylgeranyl Diphosphate-Generating) (FT), EC 2.5.1.-
   Farnesyl diphosphate + Isopentenyl diphosphate => Diphosphate + trans,trans,cis-Geranylgeranyl diphosphate  (cytosol)
   Genes: Clostridiales_incertae_sedis_nov_ERR1022419.RAST.CDS.2790
   MetaNetX MNXR99666

4. (R)-Mevalonate:NADP+ Oxidoreductase (Coa Acylating) (r0488), EC 1.1.1.34
   CoA + (R)-mevalonate + 2 NADP+ <=> 2 H+ + Hydroxymethylglutaryl-CoA + 2 NADPH  (cytosol)
   Genes: Clostridiales_incertae_sedis_nov_ERR1022419.RAST.CDS.4195
   MetaNetX MNXR2981